L-cysteine biosynthesis in Alkalicoccus urumqiensis

Class: Amino-acid biosynthesis. Proteins placed by automatic annotation (unreviewed entries).

Sub-pathway: L-cysteine from L-serine
Step 1 of 2: serine O-acetyltransferase (EC 2.3.1.30). Genes: cysE (C6I21_14135, A0A2P6MEB7)
  L-serine + acetyl-CoA = O-acetyl-L-serine + CoA [RHEA:24560]
Step 2 of 2: cysteine synthase (EC 2.5.1.47). Genes: cysK (C6I21_15040, A0A2P6MDP9), cysK (C6I21_09475, A0A2P6MGI3)
  O-acetyl-L-serine + hydrogen sulfide = L-cysteine + acetate [RHEA:14829]
